Glycolysis in Plicaturopsis crispa FD-325 SS-3

Class: Carbohydrate degradation. Proteins placed by automatic annotation (unreviewed entries).

Sub-pathway: D-glyceraldehyde 3-phosphate and glycerone phosphate from D-glucose
Step 2 of 4: glucose-6-phosphate isomerase (EC 5.3.1.9). Genes: pgi (PLICRDRAFT_179367, A0A0C9T8J8)
  alpha-D-glucose 6-phosphate = beta-D-fructose 6-phosphate [RHEA:11816]
